Leishmaniasis - Dipodomys ordii (Ord's kangaroo rat)
KEGG pathway dord05140
Organism: Dipodomys ordii (Ord's kangaroo rat) (Eukaryotes > Animals > Mammals > Rodents)
Derived from the reference map by orthology, which does not show that the pathway is active here.
Class: Human Diseases > Infectious disease: parasitic

Interactions and regulation (reference wiring, genes placed by orthology):
  Key: -> activation, -| inhibition, => induced expression, =| repressed expression, --- binding, -+- dissociation, ..> indirect effect, -/- lost interaction, ... state change.
  Tlr4/Tlr2 -> Myd88
  Tlr4/Tlr2 -> Nos2 (indirect effect)
  Myd88 -> Irak1/Irak4
  Irak1/Irak4 -> Traf6
  Traf6 -> the complex of Tab1/Tab2 + Map3k7/106001529 [MAP3K7]
  the complex of Tab1/Tab2 + Map3k7/106001529 [MAP3K7] -> Nfkbib/Nfkbia (phosphorylation, indirect effect)
  Nfkbib/Nfkbia -+- Nfkb1/Rela
  Nfkb1/Rela => Il1a; Il1b; Il12a/Il12b; Tnf
  Nos2 -> Nitric oxide
  Il4 -| Nos2 (indirect effect)
  Il10 -| Nos2 (indirect effect)
  C3 --- Itgam/Itgb2/105993977 [ITGB2]
  Itgam/Itgb2/105993977 [ITGB2] -> Ptgs2 (indirect effect)
  Ptgs2 -> Prostaglandin E2
  Tgfb1/Tgfb2/Tgfb3 -| Nos2 (indirect effect)
  Fcgr3a/105984812 [FCGR1A]/105996461 [FCGR2A] -> Mapk13/Mapk14/105992729 [P38]; Ptgs2 (indirect effect)
  Mapk13/Mapk14/105992729 [P38] => Nos2; Il12a/Il12b
  Eef1a2/Eef1a1 -> Ptpn6
  Ptpn6 -| Mapk3/Mapk1; Jak1/Jak2 (dephosphorylation)
  Mapk3/Mapk1 -> Elk1 (phosphorylation)
  Elk1 => Fos
  Jak1/Jak2 -> Stat1 (phosphorylation)
  Stat1 => Nos2; Il12a/Il12b; 105999831 [MHC2] group (105999831 [MHC2], 105999834 [MHC2], 105999835 [MHC2], 105999836 [MHC2], 105999837 [MHC2], 105999872 [MHC2], 105999877 [MHC2], 105999881 [MHC2], 105999888 [MHC2], 105999890 [MHC2], 106001844 [MHC2], 106002959 [MHC2])
  N-Acylsphingosine -| Prkcb
  N-Acylsphingosine -| Mapk3/Mapk1 (indirect effect)
  Prkcb -> the complex of Ncf2 + Ncf4 + Ncf1
  Prkcb -> Mapk3/Mapk1 (phosphorylation)
  the complex of Ncf2 + Ncf4 + Ncf1 -+- the complex of Cybb + 105983000 [CYBA]
  Ifng --- the complex of Ifngr1 + Ifngr2
  the complex of Ifngr1 + Ifngr2 --- Jak1/Jak2
  the complex of Ifngr1 + Ifngr2 => Marcksl1 (indirect effect)

Genes:
  Nfkb1 (105991225): nuclear factor NF-kappa-B p105 subunit [K02580]
  Nfkbib (105993134): NF-kappa-B inhibitor beta [K02581]
  Tnf (105997009): tumor necrosis factor isoform X1 [K03156]
  Traf6 (105988129): TNF receptor-associated factor 6 isoform X1 [K03175; EC 2.3.2.27]
  Eef1a2 (105996316): elongation factor 1-alpha 2 [K03231]
  Eef1a1 (106000098): elongation factor 1-alpha 1 [K03231]
  C3 (105990428): complement C3 [K03990]
  Mapk3 (105981830): mitogen-activated protein kinase 3 [K04371; EC 2.7.11.24]
  Mapk1 (105997225): mitogen-activated protein kinase 1 [K04371; EC 2.7.11.24]
  Elk1 (106000305): ETS domain-containing protein Elk-1 [K04375]
  Fos (105986734): proto-oncogene c-Fos [K04379]
  Il1a (105988223): interleukin-1 alpha [K04383]
  Tab1 (105991989): TGF-beta-activated kinase 1 and MAP3K7-binding protein 1 [K04403]
  Tab2 (105993663): TGF-beta-activated kinase 1 and MAP3K7-binding protein 2 [K04404]
  Map3k7 (105985880): mitogen-activated protein kinase kinase kinase 7 isoform X1 [K04427; EC 2.7.11.25]
  106001529: LOW QUALITY PROTEIN: mitogen-activated protein kinase kinase kinase 7-like [K04427; EC 2.7.11.25]
  105992729: mitogen-activated protein kinase 12 [K04441; EC 2.7.11.24]
  Mapk13 (105995746): mitogen-activated protein kinase 13 [K04441; EC 2.7.11.24]
  Mapk14 (105995771): mitogen-activated protein kinase 14 isoform X1 [K04441; EC 2.7.11.24]
  Jak2 (105987218): tyrosine-protein kinase JAK2 [K04447; EC 2.7.10.2]
  Il1b (105988300): interleukin-1 beta [K04519]
  Ifng (105988764): interferon gamma [K04687]
  Myd88 (105996289): myeloid differentiation primary response protein MyD88 [K04729]
  Irak1 (106000170): interleukin-1 receptor-associated kinase 1 [K04730; EC 2.7.11.1]
  Irak4 (105987554): interleukin-1 receptor-associated kinase 4 isoform X1 [K04733; EC 2.7.11.1]
  Nfkbia (105982592): NF-kappa-B inhibitor alpha [K04734]
  Rela (105989242): transcription factor p65 isoform X1 [K04735]
  Ifngr1 (105993592): interferon gamma receptor 1 [K05132]
  Ifngr2 (105994023): interferon gamma receptor 2 [K05133]
  Il12a (105985549): interleukin-12 subunit alpha [K05406]
  Il12b (106001299): interleukin-12 subunit beta [K05425]
  Il4 (105996721): interleukin-4 [K05430]
  Il10 (105986462): interleukin 10 [K05443]
  Ptpn6 (105991072): tyrosine-protein phosphatase non-receptor type 6 [K05697; EC 3.1.3.48]
  Itgb1 (105980489): integrin beta-1 [K05719]
  Itgam (105982150): integrin alpha M [K06461]
  Fcgr3a (105996451): low affinity immunoglobulin gamma Fc receptor III [K06463]
  105993977: integrin beta 2 [K06464]
  Itgb2 (105998230): integrin beta 2 [K06464]
  105996461: low affinity immunoglobulin gamma Fc receptor II-a [K06472]
  Itga4 (105995125): integrin alpha-4 [K06483]
  105984812: high affinity immunoglobulin gamma Fc receptor I [K06498]
  105999831: HLA class II histocompatibility antigen, DM alpha chain [K06752]
  105999834: HLA class II histocompatibility antigen, DR beta 4 chain-like isoform X1 [K06752]
  105999835: HLA class II histocompatibility antigen, DRB1-12 beta chain-like [K06752]
  105999836: H-2 class II histocompatibility antigen, E-S beta chain-like isoform X1 [K06752]
  105999837: HLA class II histocompatibility antigen, DRB1-10 beta chain-like [K06752]
  105999872: HLA class II histocompatibility antigen, DR alpha chain [K06752]
  105999877: HLA class II histocompatibility antigen, DP beta 1 chain isoform X1 [K06752]
  105999881: HLA class II histocompatibility antigen, DP alpha 1 chain [K06752]
  105999888: HLA class II histocompatibility antigen, DM beta chain [K06752]
  105999890: HLA class II histocompatibility antigen, DO alpha chain [K06752]
  106001844: H-2 class II histocompatibility antigen, E-S beta chain-like [K06752]
  106002959: HLA class II histocompatibility antigen, DRB1-11 beta chain-like [K06752]
  105983000: cytochrome b-245 light chain [K08009]
  Ncf2 (105985293): neutrophil cytosolic factor 2 [K08010]
  Ncf1 (105998497): neutrophil cytosolic factor 1 [K08011]
  Ncf4 (105991968): neutrophil cytosolic factor 4 [K08012]
  Tlr2 (105995883): toll-like receptor 2 [K10159]
  Tlr4 (105996175): toll-like receptor 4 isoform X1 [K10160]
  Jak1 (105988847): tyrosine-protein kinase JAK1 [K11217; EC 2.7.10.2]
  Stat1 (105995197): signal transducer and activator of transcription 1-alpha/beta [K11220]
  Ptgs2 (105989626): prostaglandin G/H synthase 2 [K11987; EC 1.14.99.1]
  Nos2 (105985658): nitric oxide synthase, inducible [K13241; EC 1.14.13.39]
  Tgfb1 (106000874): transforming growth factor beta-1 [K13375]
  Tgfb2 (105984796): transforming growth factor beta-2 isoform X1 [K13376]
  Tgfb3 (105983993): transforming growth factor beta-3 isoform X1 [K13377]
  Marcksl1 (105988756): MARCKS-related protein [K13536]
  Prkcb (105981822): protein kinase C beta type [K19662; EC 2.7.11.13]
  Cybb (105993486): cytochrome b-245 heavy chain [K21421; EC 1.-.-.-]
